Na+-translocating NADH dehydrogenase in Simkania negevensis Z

Genome GCF_000237205.1 (Chlamydiota); 6 of 7 orthologous groups present.

- NqrA, Na+-transporting NADH:ubiquinone oxidoreductase, subunit NqrA (COG1726; EC 7.2.1.1): SNE_RS11655 (WP_013944652.1, 446 aa)
- NqrB, Na+-transporting NADH:ubiquinone oxidoreductase, subunit NqrB (COG1805; EC 7.2.1.1): SNE_RS02865 (WP_013942819.1, 511 aa)
- NqrC, Na+-transporting NADH:ubiquinone oxidoreductase, subunit NqrC (COG2869; EC 7.2.1.1): SNE_RS02860 (WP_013942818.1, 295 aa)
- NqrD, Na+-transporting NADH:ubiquinone oxidoreductase, subunit NqrD (COG1347; EC 7.2.1.1): SNE_RS02855 (WP_013942817.1, 208 aa)
- NqrE, Na+-transporting NADH:ubiquinone oxidoreductase, subunit NqrE (COG2209; EC 7.2.1.1): SNE_RS02850 (WP_013942816.1, 240 aa)
- NqrF, Na+-transporting NADH:ubiquinone oxidoreductase, subunit NqrF (COG2871; EC 7.2.1.1): SNE_RS02510 (WP_013942741.1, 425 aa)
Not found in this genome: NqrM (COG2991)
